MapMan bin: Lipid metabolism > glycerolipid biosynthesis > phosphatidate > mitochondrial lysophosphatidate biosynthesis
Species: Triticum turgidum
Database: MapMan bin assignment (PLAZA 5.0)
Identifier: 5.2.1.3
Parent bin: Lipid metabolism > glycerolipid biosynthesis > phosphatidate
Child terms with annotated genes: Lipid metabolism > glycerolipid biosynthesis > phosphatidate > mitochondrial lysophosphatidate biosynthesis > glycerol-3-phosphate acyltransferase (GPAT1-3) (12)

Lipid metabolism > glycerolipid biosynthesis > phosphatidate > mitochondrial lysophosphatidate biosynthesis > glycerol-3-phosphate acyltransferase (GPAT1-3) (12):
TRITD2Bv1G051220, TRITD3Av1G058320, TRITD3Av1G151400, TRITD3Av1G209200, TRITD3Bv1G065360, TRITD3Bv1G133930, TRITD4Av1G134920, TRITD4Bv1G064690, TRITD5Av1G046190, TRITD5Bv1G043300, TRITD5Bv1G237900, TRITD7Bv1G215700
